One subsystem of EMBL GEMs Corynebacterium glyciniphilum AJ 3170, a genome-scale metabolic model of Corynebacterium glyciniphilum AJ 3170: 9 reactions and 8 genes.
The model file names no subsystems; reactions are grouped by the subsystem or pathway that their identifiers have in BiGG, VMH, KEGG or MetaCyc, so a group may be only a fragment of its pathway.

1. Glucose 6-phosphate dehydrogenase, EC 1.1.1.49
   D-Glucose 6-phosphate + NADP+ <-> 6-phospho-D-glucono-1,5-lactone + H+ + NADPH  (cytosol)
   Genes: WP_038548553.1

2. 6-phosphogluconolactonase, EC 3.1.1.31
   6-phospho-D-glucono-1,5-lactone + H2O -> 6-Phospho-D-gluconate + H+  (cytosol)
   Genes: WP_038548550.1

3. Phosphogluconate dehydrogenase, EC 1.1.1.44
   6-Phospho-D-gluconate + NADP+ -> CO2 + NADPH + D-Ribulose 5-phosphate  (cytosol)
   Genes: WP_038548769.1

4. Ribulose 5-phosphate 3-epimerase, EC 5.1.3.1
   D-Ribulose 5-phosphate <-> D-Xylulose 5-phosphate  (cytosol)
   Genes: WP_038548524.1

5. Transketolase, EC 2.2.1.1
   Alpha-D-Ribose 5-phosphate + D-Xylulose 5-phosphate <-> Glyceraldehyde 3-phosphate + Sedoheptulose 7-phosphate  (cytosol)
   Genes: WP_038549448.1 or WP_081803843.1

6. Transaldolase, EC 2.2.1.2
   Glyceraldehyde 3-phosphate + Sedoheptulose 7-phosphate <-> D-Erythrose 4-phosphate + D-Fructose 6-phosphate  (cytosol)
   Genes: WP_038548556.1

7. Transketolase, EC 2.2.1.1
   D-Erythrose 4-phosphate + D-Xylulose 5-phosphate <-> D-Fructose 6-phosphate + Glyceraldehyde 3-phosphate  (cytosol)
   Genes: WP_038549448.1 or WP_081803843.1

8. Ribose-5-phosphate isomerase, EC 5.3.1.6
   Alpha-D-Ribose 5-phosphate <-> D-Ribulose 5-phosphate  (cytosol)
   Genes: WP_038549641.1

9. Glucose 6 phosphate isomerase, EC 5.3.1.9
   D-Glucose 6-phosphate <-> Beta D glucose 6 phosphate  (cytosol)

Genes: WP_038548553.1, WP_038548769.1, WP_038548550.1, WP_038548524.1, WP_038549641.1, WP_038548556.1, WP_038549448.1, WP_081803843.1

Subsystem: Pentose phosphate pathway